One subsystem of Gut microbiome atlas model msp_0553, a genome-scale metabolic model of unclassified Christensenellaceae-Catabacteriaceae (metagenomic species pangenome msp_0553): 42 reactions.
The model file names no subsystems; reactions are grouped by the subsystem or pathway that their identifiers have in BiGG, VMH, KEGG or MetaCyc, so a group may be only a fragment of its pathway.

1. Cytidine-5'-monophosphate phosphohydrolase, EC 3.1.3.5, 3.1.3.5
   H2O + CMP => Phosphate + H+ + Cytidine  (cytosol)

2. ATP:cytidine 5'-phosphotransferase, EC 2.7.1.48
   ATP + Cytidine => ADP + CMP  (cytosol)

3. UTP:cytidine 5'-phosphotransferase, EC 2.7.1.48
   UTP + Cytidine => UDP + CMP  (cytosol)

4. GTP:cytidine 5'-phosphotransferase, EC 2.7.1.48
   GTP + Cytidine => GDP + CMP  (cytosol)

5. ITP:cytidine 5'-phosphotransferase, EC 2.7.1.48
   ITP + Cytidine => CMP + IDP  (cytosol)

6. Cytidine aminohydrolase, EC 3.5.4.5
   H2O + H+ + Cytidine => NH3 + Uridine  (cytosol)

7. ATP:uridine 5'-phosphotransferase, EC 2.7.1.48
   ATP + Uridine => ADP + UMP  (cytosol)

8. ATP:nucleoside-phosphate phosphotransferase, EC 2.7.4.4, 2.7.4.14, 2.7.4.22, 2.7.4.-
   ATP + UMP <=> ADP + UDP  (cytosol)

9. Uridine 5'-monophosphate phosphohydrolase, EC 3.1.3.5, 3.1.3.5
   H2O + UMP => Phosphate + H+ + Uridine  (cytosol)

10. UTP:uridine 5'-phosphotransferase, EC 2.7.1.48
   UTP + Uridine => UDP + UMP  (cytosol)

11. GTP:uridine 5'-phosphotransferase, EC 2.7.1.48
   GTP + Uridine => GDP + UMP  (cytosol)

12. ITP:uridine 5'-phosphotransferase, EC 2.7.1.48
   ITP + Uridine => IDP + UMP  (cytosol)

13. Uridine:orthophosphate ribosyltransferase, EC 2.4.2.2, 2.4.2.3
   Phosphate + H+ + Uridine <=> Uracil + Ribose 1-phosphate  (cytosol)

14. UMP:pyrophosphate phosphoribosyltransferase, EC 2.4.2.9
   Uracil + PRPP => PPi + UMP  (cytosol)

15. Uracil hydro-lyase (adding D-ribose 5-phosphate), EC 4.2.1.70
   Uracil + ribose-5-phosphate => H2O + Pseudouridine 5'-phosphate  (cytosol)

16. deoxyuridine:orthophosphate 2-deoxy-D-ribosyltransferase, EC 2.4.2.1, 2.4.2.4, 2.4.2.23, 2.4.2.2
   Phosphate + H+ + Deoxyuridine <=> Uracil + deoxyribose-1-phosphate  (cytosol)

17. Thymidine:orthophosphate deoxyribosyltransferase, EC 2.4.2.4
   Phosphate + H+ + Thymidine <=> Thymine + deoxyribose-1-phosphate  (cytosol)

18. Cytidine:orthophosphate alpha-D-ribosyltransferase, EC 2.4.2.2
   Phosphate + H+ + Cytidine <=> Cytosine + Ribose 1-phosphate  (cytosol)

19. dGTP:uridine 5'-phosphotransferase, EC 2.7.1.48
   dGTP + Uridine => UMP + dGDP  (cytosol)

20. dUTP:uridine 5'-phosphotransferase, EC 2.7.1.48
   Uridine + dUTP => UMP + dUDP  (cytosol)

21. ATP:dTMP phosphotransferase, EC 2.7.4.4, 2.7.4.9
   ATP + dUMP <=> ADP + dUDP  (cytosol)

22. dGTP:cytidine 5'-phosphotransferase, EC 2.7.1.48
   dGTP + Cytidine => CMP + dGDP  (cytosol)

23. dUTP:cytidine 5'-phosphotransferase, EC 2.7.1.48
   dUTP + Cytidine => CMP + dUDP  (cytosol)

24. ATP:CMP phosphotransferase, EC 2.7.4.14
   ATP + CMP <=> ADP + CDP  (cytosol)

25. Carbon-dioxide:L-glutamine amido-ligase (ADP-forming,, EC 6.3.5.5
   H2O + 2 ATP + L-Glutamine + H2CO3 => 2 ADP + Phosphate + L-Glutamate + H+ + Carbamoylphosphate  (cytosol)

26. P1,P4-Bis(5'-nucleosyl)-tetraphosphate nucleotidohydrolase, EC 3.6.1.17
   H2O + UppppU => UTP + UMP  (cytosol)

27. UTP:ammonia ligase(ADP-forming), EC 6.3.4.2
   ATP + NH3 + UTP <=> ADP + Phosphate + CTP + 2 H+  (cytosol)

28. UTP:ammonia ligase(ADP-forming), EC 6.3.4.2
   H2O + ATP + L-Glutamine + UTP => ADP + Phosphate + L-Glutamate + CTP + 2 H+  (cytosol)

29. Ribonucleotide reductase: UTP, EC 1.17.4.2
   UTP + trdrd => H2O + dUTP + trdox  (cytosol)

30. (S)-Dihydroorotate amidohydrolase, EC 3.5.2.3
   H2O + S-Dihydroorotate <=> H+ + N-Carbamoyl-L-aspartate  (cytosol)

31. ATP:dTMP phosphotransferase, EC 2.7.4.12, 2.7.4.9
   ATP + dTMP <=> ADP + dTDP  (cytosol)

32. 5,6-Dihydrouracil amidohydrolase, EC 3.5.2.2
   H2O + Hydrouracil => H+ + 3-Ureidopropanoate  (cytosol)

33. Deoxycytidine aminohydrolase, EC 3.5.4.14, 3.5.4.5
   H2O + H+ + Deoxycytidine => NH3 + Deoxyuridine  (cytosol)

34. ATP:deoxyuridine 5'-phosphotransferase, EC 2.7.1.21
   ATP + Deoxyuridine => ADP + dUMP  (cytosol)

35. 5'-nucleotidase (dUMP), EC 3.1.3.5, 3.1.3.5
   H2O + dUMP => Phosphate + H+ + Deoxyuridine  (cytosol)

36. 5,6-Dihydrothymine amidohydrolase, EC 3.5.2.2
   H2O + Dihydrothymine => H+ + 3-Ureidoisobutyrate  (cytosol)

37. ATP:pseudouridine 5'-phosphotransferase, EC 2.7.1.83
   ATP + Pseudouridine => ADP + Pseudouridine 5'-phosphate  (cytosol)

38. 2',3'-Cyclic UMP 3'-nucleotidohydrolase, EC 3.1.4.16
   H2O + 2',3'-Cyclic UMP => 3'-UMP  (cytosol)

39. Uridine 3'-monophosphate phosphohydrolase, EC 3.1.3.6
   H2O + 3'-UMP => Phosphate + H+ + Uridine  (cytosol)

40. 2',3'-Cyclic CMP 3'-nucleotidohydrolase, EC 3.1.4.16
   H2O + 2',3'-Cyclic CMP => 3'-CMP  (cytosol)

41. Cytidine 3'-phosphate phosphohydrolase, EC 3.1.3.6
   H2O + 3'-CMP => Phosphate + H+ + Cytidine  (cytosol)

42. TRDR, EC 1.6.4.5, 1.8.1.9
   NADP + trdrd => NADPH + H+ + trdox  (cytosol)

Subsystem: Pyrimidine metabolism